Pyridoxal 5'-phosphate biosynthesis in Thermincola carboxydiphila JR

Class: Cofactor biosynthesis. Proteins placed by automatic annotation (unreviewed entries).

Member: pyridoxal 5'-phosphate synthase (glutamine hydrolyzing) (EC 4.3.3.6). Genes: pdxS (TherJR_0010, D5X8C7)
  aldehydo-D-ribose 5-phosphate + D-glyceraldehyde 3-phosphate + L-glutamine = pyridoxal 5'-phosphate + L-glutamate + phosphate + 3 H2O + H(+) [RHEA:31507]
Member: pyridoxal 5'-phosphate synthase (glutamine hydrolyzing) (EC 4.3.3.6); glutaminase (EC 3.5.1.2). Genes: pdxT (TherJR_0011, D5X8C8)
  aldehydo-D-ribose 5-phosphate + D-glyceraldehyde 3-phosphate + L-glutamine = pyridoxal 5'-phosphate + L-glutamate + phosphate + 3 H2O + H(+) [RHEA:31507]
  L-glutamine + H2O = L-glutamate + NH4(+) [RHEA:15889]
